Nicotinate and nicotinamide metabolism in Aedoeadaptatus coxii
Subsystem of 755172.32 (emmamglass/ProbioticsAndWomensHealth), a genome-scale metabolic model of Aedoeadaptatus coxii. It holds 18 reactions and 20 genes.
The model file names no subsystems; reactions are grouped by the subsystem or pathway that their identifiers have in BiGG, VMH, KEGG or MetaCyc, so a group may be only a fragment of its pathway.
The model names genes by KEGG entries, such as piv:NCTC13079_01375. These are probably homologs, not this organism's own genes.

reaction | equation | compartment | EC | gene rule | PMID
Rxnbwi-19.X | ATP + NAD <-> NADP + ADP + H+ | cytosol | 2.7.1.23 | piv:NCTC13079_01375 | -
NAD diphosphatase | H2O + NAD -> AMP + 2 H+ + Nicotinamide ribonucleotide | cytosol | 3.6.1.22, 3.6.1.9 | roo:G5S37_30000 | -
Atp:Nicotinamide-Nucleotide Adenylyltransferase, Nucleus | Nicotinamide ribonucleotide + ATP <-> NAD + PPi | cytosol | 2.7.7.1, 2.7.7.18 | mul:MUL_3692 or clt:CM240_1495 or smf:Smon_0517 or piv:NCTC13079_00661 | -
Nicotinamide-D-ribonucleotide amidohydrolase | H2O + Nicotinamide ribonucleotide <-> NH3 + Nicotinate ribonucleotide | cytosol | 3.5.1.42 | piv:NCTC13079_00813 | -
Atp:Nicotinamide-Nucleotide Adenylyltransferase, Nucleus | Nicotinate ribonucleotide + ATP -> Deamido-NAD + PPi | cytosol | 2.7.7.1, 2.7.7.18 | mul:MUL_3692 or clt:CM240_1495 or smf:Smon_0517 or piv:NCTC13079_00661 | -
Nad(+) Synthetase | ATP + NH3 + Deamido-NAD -> NAD + PPi + AMP + 2 H+ | cytosol | 6.3.1.5, 6.3.5.1 | piv:NCTC13079_00941 | -
Deamino-NAD+ nucleotidohydrolase | H2O + Deamido-NAD <-> AMP + 2 H+ + Nicotinate ribonucleotide | cytosol | 3.6.1.22, 3.6.1.9 | roo:G5S37_30000 | -
Nicotinate D-ribonucleotide phosphohydrolase | H2O + Nicotinate ribonucleotide -> Nicotinate D-ribonucleoside + Phosphate | cytosol | 3.1.3.5 | piv:NCTC13079_00051 or piv:NCTC13079_01067 or mdv:C5Q96_06450 or bcoh:BC6307_01515 | -
Nicotinate D-ribonucleoside:orthophosphate ribosyltransferase | Nicotinate D-ribonucleoside + Phosphate <-> H+ + Niacin + Ribose 1-phosphate | cytosol | 2.4.2.1 | piv:NCTC13079_00744 or apv:Apar_0977 | -
Nicotinate Phosphoribosyltransferase | PPi + Nicotinate ribonucleotide <-> PRPP + Niacin | cytosol | 2.4.2.11 | piv:NCTC13079_00369 or aaxa:NCTC10138_01451 | -
Nicotinamidase | H2O + Nicotinamide <-> NH3 + Niacin | cytosol | 3.5.1.19, 3.5.1.4 | ped:ING2D1G_0042 | -
N-Ribosylnicotinamide:orthophosphate ribosyltransferase | Phosphate + N-Ribosylnicotinamide <-> Nicotinamide + H+ + Ribose 1-phosphate | cytosol | 2.4.2.1 | piv:NCTC13079_00744 or apv:Apar_0977 | -
Nicotinamide ribonucleotide phosphohydrolase | H2O + Nicotinamide ribonucleotide <-> N-Ribosylnicotinamide + Phosphate | cytosol | 3.1.3.5 | piv:NCTC13079_00051 or piv:NCTC13079_01067 or mdv:C5Q96_06450 or bcoh:BC6307_01515 | -
ATP:N-ribosylnicotinamide 5'-phosphotransferase | ATP + N-Ribosylnicotinamide <-> ADP + H+ + Nicotinamide ribonucleotide | cytosol | 2.7.1.22 | smf:Smon_0517 | -
L-aspartate:NADP+ oxidoreductase (deaminating) | NADP + L-Aspartate <-> NADPH + H+ + Iminoaspartate | cytosol | 1.4.1.21 | faa:HMPREF0389_00713 | -
Quinolinate Synthase | Iminoaspartate + Glycerone-phosphate -> Quinolinate + 2 H2O + Phosphate + H+ | cytosol | 2.5.1.72 | piv:NCTC13079_01114 | -
L-aspartate:NAD+ oxidoreductase (deaminating) | NAD + L-Aspartate <-> NADH + H+ + Iminoaspartate | cytosol | 1.4.1.21 | faa:HMPREF0389_00713 | -
2,6-dihydroxypseudooxynicotinehydrolase | 2,6-Dihydroxypseudooxynicotine + H2O <-> 4-Methylaminobutyrate + 2,6-Dihydroxypyridine + H+ | cytosol | 3.7.1.-, 3.7.1.19 | roa:Pd630_LPD07472 | -